Organism: Hwangdonia SCSIO 19198, genome GCF_032814565.1 (Bacteroidota); 4 of 4 orthologous groups of one pathway present.

- ProB, Glutamate 5-kinase (COG0263; EC 2.7.2.11): RNZ46_RS11520 (WP_316982345.1, 256 aa)
- ProA, Gamma-glutamyl phosphate reductase (COG0014; EC 1.2.1.41): RNZ46_RS11525 (WP_316982346.1, 399 aa)
- ProC, Pyrroline-5-carboxylate reductase (COG0345; EC 1.5.1.2): RNZ46_RS09400 (WP_316981955.1, 266 aa), RNZ46_RS11515 (WP_316982344.1, 268 aa)
- OCDMu, Ornithine cyclodeaminase (COG2423; EC 4.3.1.12): RNZ46_RS04970 (WP_316984275.1, 319 aa)

Pathway or system: Proline biosynthesis.
